Organism: Ovis aries

Receptors in cell-cell communication lists:
1. [this ligand]: listed by ConnectomeDB2025; inferred from the human pair; PMID 29742438
2. CDH8: listed by ConnectomeDB2025; inferred from the human pair; PMID 29742438

Ligand: CDH11